Organism: Magnolia biondii
Source: MapMan bin assignment (PLAZA 5.0)

Genes assigned to this bin (2):
- MBI07_g15285_MAGBIO
- MBI07_g26370_MAGBIO

MapMan bin: Amino acid metabolism > degradation > arginine > urease accessory protein activities > urease accessory protein (ureG)
Identifier: 4.2.1.3.3
Parent bin: Amino acid metabolism > degradation > arginine > urease accessory protein activities
